# Predicted complex DLK2-IL9R-ZDHHC18
Organism: Homo sapiens
Complex Portal accession: CPX-24223

Components:
IL9R (Interleukin-9 receptor, UniProt Q01113)
DLK2 (Protein delta homolog 2, UniProt Q6UY11)
ZDHHC18 (Palmitoyltransferase ZDHHC18, UniProt Q9NUE0)

hu.MAP: huMAP3_12860.1
Evidence: machine learning method evidence used in automatic assertion (ECO:0008004)